Path2Models BMID000000141435: Citrate cycle (TCA cycle)
Organism: Leishmania infantum JPCM5
25 reactions and 32 genes.
The model assigns no subsystems; reactions are grouped by the KEGG pathway of their KEGG reaction, so a group may be only a fragment of its pathway. Arrows are two-way because the pipeline did not curate directions.

reaction | equation | compartment | EC | gene rule | PMID
oxalosuccinate carboxy-lyase (2-oxoglutarate-forming) | H(+) + oxalatosuccinate(3-) <-> CO(2) + 2-oxoglutarate | intracellular | 1.1.1.41, 1.1.1.42, 4.1.1.- | LINJ_10_0310 or LINJ_33_2680 | -
R00621 | 2 H(+) + 2-oxoglutarate + Thiamine diphosphate <-> CO(2) + 3-Carboxy-1-hydroxypropyl-ThPP | intracellular | 1.2.4.2 | LINJ_27_0740 or LINJ_36_3630 | -
R03316 | [Dihydrolipoyllysine-residue succinyltransferase] S-succinyldihydrolipoyllysine + Thiamine diphosphate <-> 3-Carboxy-1-hydroxypropyl-ThPP + Enzyme N6-(lipoyl)lysine | intracellular | 1.2.4.2 | LINJ_27_0740 or LINJ_36_3630 | -
R03270 | H(+) + [Dihydrolipoyllysine-residue acetyltransferase] S-acetyldihydrolipoyllysine + Thiamine diphosphate <-> 2-Hydroxyethyl-ThPP + Enzyme N6-(lipoyl)lysine | intracellular | 1.2.4.1 | LINJ_18_1360 or LINJ_25_1790 or LINJ_21_0610 or GCVL-1 or LINJ_31_2710 or LINJ_31_2720 or GCVL-2 or LINJ_36_2790 | -
pyruvate:thiamin diphosphate acetaldehydetransferase (decarboxylating) | H(+) + H(+) + pyruvate + Thiamine diphosphate <-> CO(2) + 2-Hydroxyethyl-ThPP | intracellular | 1.2.4.1, 2.2.1.6, 4.1.1.1 | LINJ_18_1360 or LINJ_25_1790 or LINJ_21_0610 or GCVL-1 or LINJ_31_2710 or LINJ_31_2720 or GCVL-2 or LINJ_36_2790 | -
ATP:oxaloacetate carboxy-lyase (transphosphorylating;phosphoenolpyruvate-forming) | CO(2) + ADP + phosphoenolpyruvate <-> ATP + oxaloacetate | intracellular | 4.1.1.49 | LINJ_27_1710 | -
acetyl-CoA:oxaloacetate C-acetyltransferase (thioester-hydrolysing) | H2O + acetyl-CoA(4-) + oxaloacetate <-> H(+) + CoA + citrate | intracellular | 2.3.3.1, 2.3.3.3, 4.1.3.7 | LINJ_18_0690 or LINJ_18_0700 | -
citrate hydro-lyase (cis-aconitate-forming) | H2O + cis-aconitate(3-) <-> citrate | intracellular | 4.2.1.3, 4.2.1.4 | LINJ_18_0510 | -
acetyl-CoA:oxaloacetate C-acetyltransferase [(pro-S)-carboxymethyl-forming, ADP-phosphorylating] | CoA + citrate + ATP <-> acetyl-CoA(4-) + oxaloacetate + ADP + phosphate | intracellular | 2.3.3.8, 4.1.3.6 | LINJ_18_0690 or LINJ_18_0700 | -
acetyl-CoA:enzyme N6-(dihydrolipoyl)lysine S-acetyltransferase | dihydrolipoylprotein + acetyl-CoA(4-) <-> CoA + [Dihydrolipoyllysine-residue acetyltransferase] S-acetyldihydrolipoyllysine | intracellular | 2.3.1.12 | LINJ_21_0610 or LINJ_36_2790 or LINJ_18_1360 or LINJ_25_1790 or GCVL-1 or LINJ_31_2710 or LINJ_31_2720 or GCVL-2 | -
pyruvate:ferredoxin 2-oxidoreductase (CoA-acetylating) | H(+) + CO(2) + reduced ferredoxin + acetyl-CoA(4-) <-> CoA + oxidized ferredoxin + pyruvate | intracellular | 1.2.7.-, 1.2.7.1 | LINJ_18_1360 or LINJ_21_0610 or LINJ_25_1790 or GCVL-1 or LINJ_31_2710 or LINJ_31_2720 or GCVL-2 or LINJ_36_2790 | -
2-oxoglutarate:ferredoxin oxidoreductase (decarboxylating) | 2 H(+) + CO(2) + 2 reduced ferredoxin + succinyl-CoA(5-) <-> CoA + 2 oxidized ferredoxin + 2-oxoglutarate | intracellular | 1.2.7.3 | LINJ_27_0740 or LINJ_28_2600 or GCVL-1 or LINJ_31_2710 or LINJ_31_2720 or GCVL-2 or LINJ_36_3630 | -
Isocitrate:NAD+ oxidoreductase (decarboxylating) | NAD(+) + isocitrate(3-) <-> NADH(2-) + CO(2) + 2-oxoglutarate | intracellular | 1.1.1.286, 1.1.1.41 | LINJ_10_0310 or LINJ_33_2680 | -
GTP:oxaloacetate carboxy-lyase (adding GTP;phosphoenolpyruvate-forming) | H(+) + oxaloacetate + GTP <-> CO(2) + GDP(2-) + phosphoenolpyruvate | intracellular | 4.1.1.32 | LINJ_27_1710 | -
ITP:oxaloacetate carboxy-lyase (adding ITP; phosphoenolpyruvate-forming) | H(+) + CO(2) + phosphoenolpyruvate + IDP <-> ITP(3-) + oxaloacetate | intracellular | 4.1.1.32, 4.1.1.49 | LINJ_27_1710 | -
Succinate:CoA ligase (IDP-forming) | H(+) + phosphate + IDP + succinyl-CoA(5-) <-> CoA + succinate(2-) + ITP(3-) | intracellular | 6.2.1.4 | LINJ_25_2220 or LINJ_25_2230 or LINJ_36_3100 | -
Succinate:CoA ligase (ADP-forming) | ADP + phosphate + succinyl-CoA(5-) <-> CoA + succinate(2-) + ATP | intracellular | 6.2.1.4, 6.2.1.5 | LINJ_25_2220 or LINJ_25_2230 or LINJ_36_3100 | -
Succinate:CoA ligase (GDP-forming) | H(+) + CoA + succinate(2-) + GTP <-> GDP(2-) + phosphate + succinyl-CoA(5-) | intracellular | 6.2.1.4 | LINJ_25_2220 or LINJ_25_2230 or LINJ_36_3100 | -
succinyl-CoA:enzyme N6-(dihydrolipoyl)lysine S-succinyltransferase | dihydrolipoylprotein + succinyl-CoA(5-) <-> CoA + [Dihydrolipoyllysine-residue succinyltransferase] S-succinyldihydrolipoyllysine | intracellular | 2.3.1.61 | LINJ_28_2600 or LINJ_27_0740 or GCVL-1 or LINJ_31_2710 or LINJ_31_2720 or GCVL-2 or LINJ_36_3630 | -
Succinate:ubiquinone oxidoreductase | succinate(2-) + Ubiquinone <-> Ubiquinol + fumarate(2-) | intracellular | 1.3.5.1 | LINJ_24_1700 | -
(S)-malate hydro-lyase (fumarate-forming) | H2O + fumarate(2-) <-> (S)-malate | intracellular | 4.2.1.2 | LINJ_24_0310 or LINJ_29_2080 | -
(S)-malate:NAD+ oxidoreductase | H(+) + NADH(2-) + oxaloacetate <-> NAD(+) + (S)-malate | intracellular | 1.1.1.299, 1.1.1.37, 1.1.1.38 | LINJ_19_0710 or cMDH or LINJ_34_0140 or LINJ_34_0150 or LINJ_34_0160 or mMDH | -
enzyme N6-(dihydrolipoyl)lysine:NAD+ oxidoreductase | H(+) + NADH(2-) + Enzyme N6-(lipoyl)lysine <-> dihydrolipoylprotein + NAD(+) | intracellular | 1.8.1.4 | GCVL-1 or LINJ_31_2710 or LINJ_31_2720 or GCVL-2 or LINJ_27_0740 or LINJ_28_2600 or LINJ_36_3630 or LINJ_05_0180 or LINJ_21_1670 or LINJ_35_0050 or LINJ_18_1360 or LINJ_21_0610 or LINJ_25_1790 or LINJ_36_2790 | -
Isocitrate:NADP+ oxidoreductase | H(+) + oxalatosuccinate(3-) + NADPH <-> NADP(+) + isocitrate(3-) | intracellular | 1.1.1.42 | LINJ_10_0310 or LINJ_33_2680 | -
isocitrate hydro-lyase (cis-aconitate-forming) | H2O + cis-aconitate(3-) <-> isocitrate(3-) | intracellular | 4.2.1.3 | LINJ_18_0510 | -

Genes: LINJ_18_1360, LINJ_25_1790, LINJ_21_0610, GCVL-1, LINJ_31_2710, LINJ_31_2720, GCVL-2, LINJ_36_2790, LINJ_27_0740, LINJ_28_2600, LINJ_36_3630, LINJ_05_0180, LINJ_21_1670, LINJ_35_0050, LINJ_27_1710, LINJ_25_2220, LINJ_25_2230, LINJ_36_3100, LINJ_10_0310, LINJ_33_2680, LINJ_24_1700, LINJ_24_0310, LINJ_29_2080, LINJ_18_0510, LINJ_18_0690, LINJ_18_0700, LINJ_19_0710, cMDH, LINJ_34_0140, LINJ_34_0150, LINJ_34_0160, mMDH